L-arginine degradation via ADI pathway in Streptomyces indicus

Class: Amino-acid degradation. Proteins placed by automatic annotation (unreviewed entries).

Sub-pathway: carbamoyl phosphate from L-arginine
Step 1 of 2: arginine deiminase (EC 3.5.3.6). Genes: arcA (SAMN05421806_106113, A0A1G9ARC4), arcA (SAMN05421806_12651, A0A1G9J0X1)
  L-arginine + H2O = L-citrulline + NH4(+) [RHEA:19597]
